beta-Lactam resistance - Paraglaciecola mesophila
KEGG pathway pmes01501
Organism: Paraglaciecola mesophila (Prokaryotes > Bacteria > other Gammaproteobacteria > Paraglaciecola)
Projected from a reference pathway through KEGG orthologs, so not all of it need apply to this organism.
Class: Human Diseases > Drug resistance: antimicrobial

Interactions and regulation (reference wiring, genes placed by orthology):
* Key: -> activation, -| inhibition, => induced expression, =| repressed expression, --- binding, -+- dissociation, ..> indirect effect, -/- lost interaction, ... state change.
* FX988_03032 [ampC] -| beta-Lactam antibiotics
* beta-Lactam antibiotics -| FX988_01912 [mrcA]; FX988_01073 [mrdA]; FX988_03403 [ftsI]; the complex of FX988_03109 [acrB]/FX988_01687 [acrB] + FX988_03108 [acrA]/FX988_01688 [acrA]/FX988_00628 [acrA] + FX988_02153 [tolC]/FX988_03110 [oprM]/FX988_03318 [oprM]
* beta-Lactam antibiotics -> FX988_03076 [ampG] (indirect effect)
* FX988_03076 [ampG] -> FX988_02884 [nagZ]/FX988_00904 [nagZ] (indirect effect)

Genes:
* FX988_03076: Protein AmpG [K08218]
* FX988_02884: Beta-hexosaminidase A [K01207; EC 3.2.1.52]
* FX988_00904: Beta-hexosaminidase [K01207; EC 3.2.1.52]
* FX988_03032: Beta-lactamase [K01467; EC 3.5.2.6]
* FX988_03108: Multidrug resistance protein MdtE [K03585]
* FX988_01688: Multidrug resistance protein MdtA [K03585]
* FX988_00628: Toluene efflux pump periplasmic linker protein TtgD [K03585]
* FX988_03109: Antibiotic efflux pump membrane transporter ArpB [K18138]
* FX988_01687: Multidrug resistance protein MexB [K18138]
* FX988_03110: Outer membrane protein OprM [K18139]
* FX988_03318: Cation efflux system protein CusC [K18139]
* FX988_02153: Outer membrane protein TolC [K12340]
* FX988_01912: Penicillin-binding protein 1A [K05366; EC 2.4.99.28, 3.4.16.4]
* FX988_01073: Peptidoglycan D,D-transpeptidase MrdA [K05515; EC 3.4.16.4]
* FX988_03403: Peptidoglycan D,D-transpeptidase FtsI [K03587; EC 3.4.16.4]
